Organism: Tauraco erythrolophus. Proteins placed by automatic annotation (unreviewed entries).

Sub-pathway: serotonin from L-tryptophan
Step 1 of 2: tryptophan 5-monooxygenase (EC 1.14.16.4). Genes: N340_13470 (A0A093CI99)
  (6R)-L-erythro-5,6,7,8-tetrahydrobiopterin + L-tryptophan + O2 = 5-hydroxy-L-tryptophan + (4aS,6R)-4a-hydroxy-L-erythro-5,6,7,8-tetrahydrobiopterin [RHEA:16709]

Pathway: serotonin biosynthesis (aromatic compound metabolism) in Tauraco erythrolophus.
